# Tcerg1l
Organism: Rattus norvegicus (translated from human by orthology)
Evidence: text mining, prediction, high-throughput screens or automatic expansion of pathway diagrams; not curated as such by hand
Identifier: D4AE82

Text-mined or predicted regulation:
- Transcription factors without a cited paper, each regulates transcription of Tcerg1l: A0A8I5ZMQ8, A6IHU9, Egr1, Foxa1, Foxp1, Gata3, Mitf, Prdm14, Runx1, Tp53 [PAZAR, DoRothEA confidence D]; A6HL66 [ReMap, DoRothEA confidence D]; Tfap2c [HOCOMOCO, JASPAR, PAZAR, DoRothEA confidence C]; Zfp263 [PAZAR, ReMap, DoRothEA confidence B]